Organism: Paenibacillus tianmuensis. Proteins placed by automatic annotation (unreviewed entries).

Sub-pathway: S-adenosyl-L-methionine from L-methionine
Step 1 of 1: methionine adenosyltransferase (EC 2.5.1.6). Genes: metK (SAMN04487970_101780, A0A1G4RP73)
  L-methionine + ATP + H2O = S-adenosyl-L-methionine + phosphate + diphosphate [RHEA:21080]

Pathway: S-adenosyl-L-methionine biosynthesis (amino-acid biosynthesis) in Paenibacillus tianmuensis.
